L-threonine degradation via oxydo-reductase pathway in Draconibacterium halophilum

Class: Amino-acid degradation. Proteins placed by automatic annotation (unreviewed entries).

Sub-pathway: glycine from L-threonine
Step 2 of 2: glycine C-acetyltransferase (EC 2.3.1.29). Genes: kbl (G0Q07_00640, A0A6C0R865)
  glycine + acetyl-CoA = (2S)-2-amino-3-oxobutanoate + CoA [RHEA:20736]
